KDO(2)-lipid A biosynthesis in Bradyrhizobium oligotrophicum S58

Class: Glycolipid biosynthesis. Proteins placed by automatic annotation (unreviewed entries).

Other members. Genes: acpP (S58_41770, M4Z8Z6)
